Organism: Alysiella filiformis DSM 16848. Proteins placed by automatic annotation (unreviewed entries).

Sub-pathway: 1-deoxy-D-xylulose 5-phosphate from D-glyceraldehyde 3-phosphate and pyruvate
Step 1 of 1: 1-deoxy-D-xylulose-5-phosphate synthase (EC 2.2.1.7). Genes: dxs (SAMN02746062_01038, A0A286EAN2)
  D-glyceraldehyde 3-phosphate + pyruvate + H(+) = 1-deoxy-D-xylulose 5-phosphate + CO2 [RHEA:12605]

Pathway: 1-deoxy-D-xylulose 5-phosphate biosynthesis (metabolic intermediate biosynthesis) in Alysiella filiformis DSM 16848.
